pentose phosphate pathway (oxidative branch) I

Organism: Capsella grandiflora
Source: CgrandifloraCyc enzyme list, placed on PMN pathways by enzyme name (computationally predicted pathway/genome database)

Reactions in order:
1. D-glucopyranose 6-phosphate + NADP+ => 6-phospho D-glucono-1,5-lactone + NADPH + H+ (EC 1.1.1.49; GLU6PDEHYDROG-RXN)
   enzyme: NADP+-dependent glucose-6-phosphate dehydrogenase, encoded by Cagra.8065s0001, Cagra.0608s0002, Cagra.23063s0003, Cagra.2625s0003, Cagra.0596s0003, Cagra.4395s0128
2. 6-phospho D-glucono-1,5-lactone + H2O => H+ + D-gluconate 6-phosphate (EC 3.1.1.31; 6PGLUCONOLACT-RXN)
   enzyme: 6-phosphogluconolactonase, encoded by Cagra.3501s0125, Cagra.2129s0008, Cagra.2129s0009, Cagra.2129s0010
3. D-gluconate 6-phosphate + NADP+ => D-ribulose 5-phosphate + CO2 + NADPH (EC 1.1.1.44; RXN-9952)
   enzyme: 6-phosphogluconate dehydrogenase, decarboxylating, encoded by Cagra.2542s0001, Cagra.0062s0022, Cagra.1194s0066

Genes (13): Cagra.8065s0001, Cagra.0608s0002, Cagra.23063s0003, Cagra.2625s0003, Cagra.0596s0003, Cagra.4395s0128, Cagra.3501s0125, Cagra.2129s0008, Cagra.2129s0009, Cagra.2129s0010, Cagra.2542s0001, Cagra.0062s0022, Cagra.1194s0066

Identifier: OXIDATIVEPENT-PWY
Pathway class: Pentose Phosphate Pathways
Part of: pentose phosphate pathway
Linked pathways: D-ribulose 5-phosphate -> pentose phosphate pathway (non-oxidative branch); D-gluconate 6-phosphate -> Entner-Doudoroff shunt
Evidence in the reference record: experimental

Summary (from the reference record of this pathway):
General Information: The pentose phosphate pathway is an alternative way of oxidizing glucose. This oxidation is coupled with NADPH synthesis. The pathway has two primary reaction sequences: the pentose phosphate pathway (oxidative branch) I and the pentose phosphate pathway (non-oxidative branch). In the former (the branch represented here), β-D-glucose 6-phosphate is oxidized to D-ribulose 5-phosphate; this step is the source of reducing equivalents for biosynthesis reactions in the shape of NADPH. The subsequent non-oxidative portion represents a series of transaldolase and transketolase reactions, in which D-ribulose 5-phosphate is converted into β-D-fructofuranose 6-phosphate and D-glyceraldehyde 3-phosphate. As a result this pathway is a source of reducing power and is also important for the conversion of hexoses to pentoses. This pathway is usually understood to be cytosolic. However, it was shown in spinach that the complete set of pentose phosphate pathway enzymes could be found in the chloroplasts of leaf cells, whereas only enzymes covering the first two steps of the pathway could be found in the cytosol [PMID 12228497].
